Organism: Salicibibacter cibi. Proteins placed by automatic annotation (unreviewed entries).

Sub-pathway: CoA from (R)-pantothenate
Step 1 of 5: pantothenate kinase (EC 2.7.1.33). Genes: coaX (HUG20_00530, A0A7T6Z7U2)
  (R)-pantothenate + ATP = (R)-4'-phosphopantothenate + ADP + H(+) [RHEA:16373]
Step 3 of 5: phosphopantothenoylcysteine decarboxylase (EC 4.1.1.36); phosphopantothenate--cysteine ligase (CTP) (EC 6.3.2.5). Genes: coaBC (HUG20_12145, A0A7T6ZC48)
  N-[(R)-4-phosphopantothenoyl]-L-cysteine + H(+) = (R)-4'-phosphopantetheine + CO2 [RHEA:16793]
  (R)-4'-phosphopantothenate + L-cysteine + CTP = N-[(R)-4-phosphopantothenoyl]-L-cysteine + CMP + diphosphate + H(+) [RHEA:19397]
Step 4 of 5: pantetheine-phosphate adenylyltransferase (EC 2.7.7.3). Genes: coaD (HUG20_12440, A0A7T6ZBU9)
  (R)-4'-phosphopantetheine + ATP + H(+) = 3'-dephospho-CoA + diphosphate [RHEA:19801]
Step 5 of 5: dephospho-CoA kinase (EC 2.7.1.24). Genes: coaE (HUG20_14975, A0A7T6ZDJ1)
  3'-dephospho-CoA + ATP = ADP + CoA + H(+) [RHEA:18245]

Pathway: coenzyme A biosynthesis (cofactor biosynthesis) in Salicibibacter cibi.
